Organism: Spirodela polyrhiza
Source: MapMan bin assignment (MapMan store resource 545)

Nitrogen assimilation (23):
spipo2g0059300, spipo14g0026000, spipo13g0039300, spipo3g0057500, spipo3g0061400, spipo0g0097100, spipo15g0020200, spipo19g0013900, spipo19g0017400, spipo8g0062400, spipo4g0011600, spipo21g0037600, spipo24g0027000, spipo19g0006500, spipo28g0010000, spipo8g0057400, spipo2g0012200, spipo26g0016900, spipo18g0007900, spipo2g0107300, spipo15g0035800, spipo15g0024300, spipo14g0013200

Sulfur assimilation (12):
spipo13g0026400, spipo13g0026700, spipo1g0062600, spipo24g0005500, spipo24g0005800, spipo2g0019200, spipo2g0066600, spipo2g0070600, spipo3g0097500, spipo7g0021800, spipo8g0005200, spipo9g0001800

Phosphorus assimilation (16):
spipo1g0022900, spipo26g0029900, spipo16g0039500, spipo19g0019900, spipo19g0029900, spipo0g0171700, spipo11g0061900, spipo22g0013400, spipo11g0041600, spipo16g0039800, spipo1g0069100, spipo1g0009300, spipo3g0088200, spipo4g0016600, spipo1g0006000, spipo27g0003900

Transition metal homeostasis (69):
spipo0g0000700, spipo0g0000800, spipo0g0005900, spipo0g0030200, spipo0g0112500, spipo0g0129900, spipo0g0180100, spipo10g0049200, spipo11g0036900, spipo11g0041100, spipo11g0047900, spipo11g0049000, spipo12g0003400, spipo13g0007000, spipo13g0015500, spipo13g0024000, spipo13g0027100, spipo13g0027200, spipo13g0036000, spipo14g0028700, spipo14g0053900, spipo14g0054200, spipo15g0001700, spipo15g0043200, spipo16g0007000,
spipo16g0009700, spipo16g0016900, spipo16g0020500, spipo16g0029700, spipo16g0038500, spipo16g0038600, spipo17g0015100, spipo17g0016400, spipo18g0015300, spipo18g0036700, spipo1g0047100, spipo1g0071600, spipo1g0071700, spipo1g0077300, spipo20g0009800, spipo21g0008300, spipo21g0013600, spipo21g0042300, spipo22g0011900, spipo22g0028300, spipo22g0029300, spipo22g0040700, spipo23g0010100, spipo23g0010200, spipo23g0040700,
spipo24g0014600, spipo26g0021000, spipo29g0024000, spipo29g0027200, spipo29g0027300, spipo2g0038500, spipo2g0094400, spipo30g0000600, spipo3g0024100, spipo3g0024200, spipo3g0044800, spipo3g0069600, spipo5g0008800, spipo5g0047300, spipo5g0047400, spipo6g0032300, spipo6g0069700, spipo6g0071500, spipo8g0061800

MapMan bin: Nutrient uptake
Identifier: 25
Child terms with annotated genes: Nutrient uptake > nitrogen assimilation (23); Nutrient uptake > sulfur assimilation (12); Nutrient uptake > phosphorus assimilation (16); Nutrient uptake > transition metal homeostasis (69)
